Pathway: Alanine, aspartate and glutamate metabolism - Huiozyma naganishii
KEGG pathway kng00250
Organism: Huiozyma naganishii (Eukaryotes > Fungi > Ascomycetes > Saccharomycetes)
Derived from the reference map by orthology, which does not show that the pathway is active here.
Class: Metabolism > Amino acid metabolism

GABA (gamma-Aminobutyrate) shunt (module M00027, complete in this genome)
(1) L-Glutamate => 4-Aminobutanoate. L-Glutamate <=> 4-Aminobutanoate + CO2 (R00261, EC 4.1.1.15). Catalysed by glutamate decarboxylase: KNAG0J00520 (KNAG_0J00520).
(2) 4-Aminobutanoate <=> Succinate semialdehyde. 4-Aminobutanoate + 2-Oxoglutarate <=> Succinate semialdehyde + L-Glutamate (R01648, EC 2.6.1.19). Catalysed by 4-aminobutyrate aminotransferase / (S)-3-amino-2-methylpropionate transaminase: KNAG0D03810 (KNAG_0D03810).
(3) Succinate semialdehyde => Succinate. Succinate semialdehyde + NAD+ + H2O <=> Succinate + NADH + H+ (R00713, EC 1.2.1.16). Catalysed by succinate-semialdehyde dehydrogenase / glutarate-semialdehyde dehydrogenase: KNAG0J01080 (KNAG_0J01080). Alternatively: Succinate semialdehyde + NADP+ + H2O <=> Succinate + NADPH + H+ (R00714, EC 1.2.1.16, 1.2.1.79). Catalysed by succinate-semialdehyde dehydrogenase / glutarate-semialdehyde dehydrogenase: KNAG0J01080.

Further reactions
- L-Glutamate <=> Ammonia + 2-Oxoglutarate. L-Glutamate + NAD+ + H2O <=> 2-Oxoglutarate + Ammonia + NADH + H+ (R00243, EC 1.4.1.2). Catalysed by glutamate dehydrogenase: KNAG0L02290 (KNAG_0L02290).
- L-Glutamine + 2-Oxoglutarate => L-Glutamate. 2 L-Glutamate + NAD+ <=> L-Glutamine + 2-Oxoglutarate + NADH + H+ (R00093, EC 1.4.1.14). Catalysed by glutamate synthase (NADH): KNAG0C03720 (KNAG_0C03720).
- L-Glutamate <=> Ammonia + 2-Oxoglutarate. L-Glutamate + NADP+ + H2O <=> 2-Oxoglutarate + Ammonia + NADPH + H+ (R00248, EC 1.4.1.4). Catalysed by glutamate dehydrogenase (NADP+): KNAG0E04210 (KNAG_0E04210).
- L-Glutamate => L-Glutamine. ATP + L-Glutamate + Ammonia <=> ADP + Orthophosphate + L-Glutamine (R00253, EC 6.3.1.2). Catalysed by glutamine synthetase: KNAG0B02100 (KNAG_0B02100).
- L-Glutamine => Ammonia + L-Glutamate. L-Glutamine + H2O <=> L-Glutamate + Ammonia (R00256, EC 6.3.5.5). Catalysed by carbamoyl-phosphate synthase large subunit: KNAG0D01210 (KNAG_0D01210); carbamoyl-phosphate synthase small subunit: KNAG0G03120 (KNAG_0G03120); carbamoyl-phosphate synthase / aspartate carbamoyltransferase: KNAG0C02690 (KNAG_0C02690).
- L-Glutamine => Carbamoyl phosphate. 2 ATP + L-Glutamine + HCO3- + H2O <=> 2 ADP + Orthophosphate + L-Glutamate + Carbamoyl phosphate (R00575, EC 6.3.5.5). Catalysed by carbamoyl-phosphate synthase large subunit: KNAG0D01210; carbamoyl-phosphate synthase small subunit: KNAG0G03120; carbamoyl-phosphate synthase / aspartate carbamoyltransferase: KNAG0C02690.
- 2-Oxoglutaramate => 2-Oxoglutarate. 2-Oxoglutaramate + H2O <=> 2-Oxoglutarate + Ammonia (R00269, EC 3.5.1.3). Catalysed by omega-amidase: KNAG0B05740 (KNAG_0B05740).
- L-Glutamine => D-Glucosamine 6-phosphate. L-Glutamine + D-Fructose 6-phosphate <=> L-Glutamate + D-Glucosamine 6-phosphate (R00768, EC 2.6.1.16). Catalysed by glutamine---fructose-6-phosphate transaminase (isomerizing): KNAG0A06500 (KNAG_0A06500).
- L-Glutamine => 5-Phosphoribosylamine. 5-Phosphoribosylamine + Diphosphate + L-Glutamate <=> L-Glutamine + 5-Phospho-alpha-D-ribose 1-diphosphate + H2O (R01072, EC 2.4.2.14). Catalysed by amidophosphoribosyltransferase: KNAG0E01330 (KNAG_0E01330).
- (S)-1-Pyrroline-5-carboxylate <=> L-Glutamate. (S)-1-Pyrroline-5-carboxylate + NAD+ + 2 H2O <=> L-Glutamate + NADH + H+ (R00707, EC 1.2.1.88). Catalysed by 1-pyrroline-5-carboxylate dehydrogenase: KNAG0B04780 (KNAG_0B04780).
- (S)-1-Pyrroline-5-carboxylate <=> L-Glutamate. (S)-1-Pyrroline-5-carboxylate + NADP+ + 2 H2O <=> L-Glutamate + NADPH + H+ (R00708, EC 1.2.1.88). Catalysed by 1-pyrroline-5-carboxylate dehydrogenase: KNAG0B04780.
- L-Alanine <=> Pyruvate. L-Alanine + 2-Oxoglutarate <=> Pyruvate + L-Glutamate (R00258, EC 2.6.1.2). Catalysed by alanine transaminase: KNAG0G02040 (KNAG_0G02040), KNAG0M01210 (KNAG_0M01210).
- L-Alanine => Pyruvate. L-Alanine + Glyoxylate <=> Pyruvate + Glycine (R00369, EC 2.6.1.44). Catalysed by alanine-glyoxylate transaminase / serine-glyoxylate transaminase / serine-pyruvate transaminase: KNAG0E03240 (KNAG_0E03240).
- 2-Oxosuccinamate => Oxaloacetate. 2-Oxosuccinamate + H2O <=> Oxaloacetate + Ammonia (R00348, EC 3.5.1.3). Catalysed by omega-amidase: KNAG0B05740.
- L-Aspartate <=> Oxaloacetate. L-Aspartate + 2-Oxoglutarate <=> Oxaloacetate + L-Glutamate (R00355, EC 2.6.1.1). Catalysed by aspartate aminotransferase, cytoplasmic: KNAG0A06090 (KNAG_0A06090); aspartate aminotransferase, mitochondrial: KNAG0A06470 (KNAG_0A06470).
- L-Asparagine => L-Aspartate. L-Asparagine + H2O <=> L-Aspartate + Ammonia (R00485, EC 3.5.1.1). Catalysed by L-asparaginase: KNAG0C05470 (KNAG_0C05470).
- L-Aspartate <=> L-Asparagine. ATP + L-Aspartate + L-Glutamine + H2O <=> AMP + Diphosphate + L-Asparagine + L-Glutamate (R00578, EC 6.3.5.4). Catalysed by asparagine synthase (glutamine-hydrolysing): KNAG0A07920 (KNAG_0A07920).
- L-Aspartate => N6-(1,2-Dicarboxyethyl)-AMP. GTP + IMP + L-Aspartate <=> GDP + Orthophosphate + N6-(1,2-Dicarboxyethyl)-AMP (R01135, EC 6.3.4.4). Catalysed by adenylosuccinate synthase: KNAG0E02910 (KNAG_0E02910).
- N6-(1,2-Dicarboxyethyl)-AMP => Fumarate. N6-(1,2-Dicarboxyethyl)-AMP <=> Fumarate + AMP (R01083, EC 4.3.2.2). Catalysed by adenylosuccinate lyase: KNAG0B05840 (KNAG_0B05840).
- L-Aspartate => N-Carbamoyl-L-aspartate. Carbamoyl phosphate + L-Aspartate <=> Orthophosphate + N-Carbamoyl-L-aspartate (R01397, EC 2.1.3.2). Catalysed by carbamoyl-phosphate synthase / aspartate carbamoyltransferase: KNAG0C02690.
- L-Aspartate => N-(L-Arginino)succinate. ATP + L-Citrulline + L-Aspartate <=> AMP + Diphosphate + N-(L-Arginino)succinate (R01954, EC 6.3.4.5). Catalysed by argininosuccinate synthase: KNAG0K01180 (KNAG_0K01180).
- N-(L-Arginino)succinate => Fumarate. N-(L-Arginino)succinate <=> Fumarate + L-Arginine (R01086, EC 4.3.2.1). Catalysed by argininosuccinate lyase: KNAG0I01560 (KNAG_0I01560).

Modules complete in this genome
- GABA (gamma-Aminobutyrate) shunt (M00027)
